KBase model GCF_000517625.1: Glycine, serine and threonine metabolism
Organism: Halostagnicola larsenii XH-48
19 reactions and 29 genes.
The model file names no subsystems; reactions are grouped by the subsystem or pathway that their identifiers have in BiGG, VMH, KEGG or MetaCyc, so a group may be only a fragment of its pathway.

- ATP + L-Aspartate ⇌ ADP + 4-Phospho-L-aspartate in the cytosol. ATP:L-aspartate 4-phosphotransferase (EC 2.7.2.4), encoded by HALLA_RS13630.
- NADPH + H+ + 4-Phospho-L-aspartate → NADP + Phosphate + L-Aspartate4-semialdehyde in the cytosol. L-Aspartate-4-semialdehyde:NADP+ oxidoreductase (phosphorylating) (EC 1.2.1.11), encoded by asd [HALLA_RS07300].
- NAD + L-Homoserine ⇌ NADH + H+ + L-Aspartate4-semialdehyde in the cytosol. L-Homoserine:NAD+ oxidoreductase (EC 1.1.1.3), encoded by HALLA_RS12015.
- NADP + L-Homoserine ⇌ NADPH + H+ + L-Aspartate4-semialdehyde in the cytosol. L-Homoserine:NADP+ oxidoreductase (EC 1.1.1.3), encoded by HALLA_RS12015.
- ATP + Glycerate ⇌ ADP + H+ + 3-Phosphoglycerate in the cytosol. ATP:(R)-glycerate 3-phosphotransferase (EC 2.7.1.31), encoded by HALLA_RS16360.
- NAD + 3-Phosphoglycerate ⇌ NADH + H+ + 3-Phosphonooxypyruvate in the cytosol. 3-Phospho-D-glycerate:NAD+ 2-oxidoreductase (EC 1.1.1.95), encoded by HALLA_RS14095 and HALLA_RS18250 and ddh [HALLA_RS12810] and HALLA_RS07290 and serA [HALLA_RS00175].
- L-Glutamate + 3-Phosphonooxypyruvate → 2-Oxoglutarate + phosphoserine in the cytosol. 3-Phosphoserine:2-oxoglutarate aminotransferase (EC 2.6.1.52), no gene assigned.
- H2O + phosphoserine → Phosphate + L-Serine in the cytosol. O-phospho-L-serine phosphohydrolase (EC 3.1.3.3), encoded by serB [HALLA_RS13110] and HALLA_RS03230.
- H2O + Glycine + 5-10-Methylenetetrahydrofolate ⇌ L-Serine + Tetrahydrofolate in the cytosol. 5,10-Methylenetetrahydrofolate:glycine hydroxymethyltransferase (EC 2.1.2.1), encoded by glyA [HALLA_RS05870].
- Pyruvate + L-Serine ⇌ L-Alanine + Hydroxypyruvate in the cytosol. L-Serine:pyruvate aminotransferase (EC 2.6.1.51), encoded by HALLA_RS07240.
- L-Serine + Indoleglycerol phosphate → H2O + L-Tryptophan + Glyceraldehyde3-phosphate in the cytosol. L-serine hydro-lyase [adding 1-C-(indol-3-yl)glycerol 3-phosphate; L-tryptophan and glyceraldehyde-3-phosphate-forming] (EC 4.2.1.20), encoded by trpB [HALLA_RS02875] and trpB [HALLA_RS10780] and trpA [HALLA_RS02880].
- Tetrahydrofolate + S-Aminomethyldihydrolipoylprotein → NH3 + 5-10-Methylenetetrahydrofolate + Dihydrolipolprotein in the cytosol. S-aminomethyldihydrolipoylprotein:(6S)-tetrahydrofolate aminomethyltransferase (ammonia-forming) (EC 2.1.2.10), encoded by gcvH [HALLA_RS10005] and gcvT [HALLA_RS10000].
- NAD + Dihydrolipolprotein ⇌ NADH + H+ + Lipoylprotein in the cytosol. dihydrolipoylprotein:NAD+ oxidoreductase (EC 1.8.1.4), encoded by (HALLA_RS00620 and HALLA_RS19000) or gcvH [HALLA_RS10005] or (gcvH [HALLA_RS10005] and gcvPB [HALLA_RS10160] and gcvPA [HALLA_RS10165]).
- Glycine + H+ + Lipoylprotein → CO2 + S-Aminomethyldihydrolipoylprotein in the cytosol. glycine:lipoylprotein oxidoreductase (decarboxylating and acceptor-aminomethylating) (EC 1.4.4.2), encoded by gcvPB [HALLA_RS10160] or gcvPA [HALLA_RS10165].
- H2O + O2 + Sarcosine → H2O2 + Glycine + Formaldehyde in the cytosol. Sarcosine:oxygen oxidoreductase (demethylating) (EC 1.5.3.1), encoded by HALLA_RS06260.
- ATP + L-Homoserine ⇌ ADP + H+ + O-Phospho-L-homoserine in the cytosol. ATP:L-homoserine O-phosphotransferase (EC 2.7.1.39), encoded by HALLA_RS11390.
- H2O + O-Phospho-L-homoserine → Phosphate + L-Threonine in the cytosol. O-phospho-L-homoserine phosphate-lyase (adding water;L-threonine-forming) (EC 4.2.3.1, 4.2.99.2), encoded by thrC [HALLA_RS00770] and HALLA_RS07685 and HALLA_RS11340.
- L-Threonine → NH3 + 2-Oxobutyrate in the cytosol. L-threonine ammonia-lyase (2-oxobutanoate-forming) (EC 4.3.1.19), encoded by ilvA [HALLA_RS11190] or ilvA [HALLA_RS14105].
- NAD + Choline ⇌ NADH + H+ + Betaine aldehyde in the cytosol. choline dehydrogenase (EC 1.1.1.1), encoded by HALLA_RS18055 and HALLA_RS18060.